Organism: Oryza barthii

Inferred computationally, by protein orthology, from the curated rice pathway; names of forms and residue numbers follow that pathway's proteins.

Steps in order:

Step 1. Anthranilate synthase
Equation: L-Gln + chorismate => L-Glu + PYR + anthranilate
Takes place in: chloroplast
Catalysed by: anthranilate synthase, anthranilate synthase activity (EC 4.1.3.27)
Where:
  L-Gln = L-glutamine zwitterion
  chorismate = chorismic acid
  L-Glu = L-glutamate(1-)
  PYR = pyruvate
  anthranilate = anthranilic acid
  anthranilate synthase = complex of anthranilate synthase alpha subunit, anthranilate synthase beta subunit
  anthranilate synthase alpha subunit = any of OBART03G11580, OBART03G39490
  anthranilate synthase beta subunit = any of OBART04G15170, OBART03G32040
Next: step 2

Step 2. Anthranilate phosphoribosyltransferase
Equation: PRPP + anthranilate => N-(5'-phosphoribosyl)-anthranilate + PPi
Takes place in: chloroplast
Catalysed by: anthranilate phosphoribosyltransferase, anthranilate phosphoribosyltransferase activity (EC 2.4.2.18)
Where:
  PRPP = 5-O-phosphono-alpha-D-ribofuranosyl diphosphate
  N-(5'-phosphoribosyl)-anthranilate = N-(5-phospho-beta-D-ribosyl)anthranilic acid
  anthranilate phosphoribosyltransferase = any of OBART02G02470, OBART03G02030
Next: step 3

Step 3. Phosphoribosylanthranilate isomerase
Equation: N-(5'-phosphoribosyl)-anthranilate => 1-(o-carboxyphenylamino)-1'-deoxyribulose-5'-phosphate
Takes place in: chloroplast
Catalysed by: OBART02G11530, phosphoribosylanthranilate isomerase activity (EC 5.3.1.24)
Where:
  1-(o-carboxyphenylamino)-1'-deoxyribulose-5'-phosphate = 1-(2-carboxyphenylamino)-1-deoxy-D-ribulose 5-phosphate
Next: step 4

Step 4. indole-3-glycerol-phosphate synthase
Equation: 1-(o-carboxyphenylamino)-1'-deoxyribulose-5'-phosphate => CO2 + H2O + indole-3-glycerol-phosphate
Takes place in: chloroplast
Catalysed by: OBART09G02430, indole-3-glycerol-phosphate synthase activity (EC 4.1.1.48)
Where:
  indole-3-glycerol-phosphate = 1-C-(indol-3-yl)glycerol 3-phosphate
Next: step 5

Step 5. Indole-3-glycerol-phosphate lyase
Equation: indole-3-glycerol-phosphate => D-glyceraldehyde-3-phosphate + indole
Takes place in: chloroplast
Catalysed by: tryptophan synthase, indole-3-glycerol-phosphate lyase activity (EC 4.1.2.8)
Where:
  D-glyceraldehyde-3-phosphate = glyceraldehyde 3-phosphate
  indole = 1H-indole
  tryptophan synthase = complex of tryptophan synthase alpha-subunit (Os03g0797300), tryptophan synthase beta subunit
  tryptophan synthase alpha-subunit (Os03g0797300) = any of OBART07G05270, OBART03G37380, OBART03G37390
  tryptophan synthase beta subunit = any of OBART08G02260, OBART06G21830
Next: step 6

Step 6. Tryptophan synthase
Equation: L-Ser + indole => H2O + L-Trp
Takes place in: chloroplast
Catalysed by: tryptophan synthase, tryptophan synthase activity (EC 4.2.1.20)
Where:
  L-Ser = L-serine zwitterion
  L-Trp = L-tryptophan zwitterion

Members (13): OBART02G02470, OBART02G11530, OBART03G02030, OBART03G11580, OBART03G32040, OBART03G37380, OBART03G37390, OBART03G39490, OBART04G15170, OBART06G21830, OBART07G05270, OBART08G02260, OBART09G02430

These steps make up the pathway: Tryptophan biosynthesis
Plant Reactome R-OBA-1119494; GO: L-tryptophan biosynthetic process (GO:0000162)

Part of: Amino acid biosynthesis